RNA biosynthesis > transcriptional regulation > transcription factor (PHD)
Populus trichocarpa, MapMan bin assignment (PLAZA 5.0)

Identifier: 15.5.29
Parent bin: RNA biosynthesis > transcriptional regulation

Genes assigned to this bin (11):
- LOC112325574 (PHD finger protein At1g33420)
- LOC18098000 (DDT domain-containing protein PTM)
- LOC18106592 (PHD finger protein MALE MEIOCYTE DEATH 1)
- LOC7462645 (PHD finger protein MALE STERILITY 1)
- LOC7463016 (PHD finger protein At1g33420)
- LOC7467391 (DDT domain-containing protein PTM)
- LOC7471431 (PHD finger protein At2g01810)
- LOC7474928 (DDT domain-containing protein PTM)
- LOC7478515 (DDT domain-containing protein PTM)
- LOC7488482 (PHD finger protein At1g33420)
- Potri.013G092000
